A KEGG organism pathway
Organism: Marinobacterium aestuarii (Prokaryotes > Bacteria > other Gammaproteobacteria > Marinobacterium)
Genes are placed on KEGG's reference pathway by orthology. The organism may not use every step.

[Reaction sequence 1]
1) Betaine => N,N-Dimethylglycine. Betaine + NADH + H+ + Oxygen <=> N,N-Dimethylglycine + NAD+ + Formaldehyde + H2O (R13016, EC 1.14.13.251). Catalysed by glycine betaine monooxygenase A: A8C75_03425, A8C75_03825; glycine betaine monooxygenase B: A8C75_03430, A8C75_03800.
2) N,N-Dimethylglycine => Sarcosine. N,N-Dimethylglycine + 2 Oxidized ferredoxin + H2O <=> Sarcosine + Formaldehyde + 2 Reduced ferredoxin + 2 H+ (R13028, EC 1.5.7.3). Catalysed by N,N-dimethylglycine/sarcosine dehydrogenase: A8C75_03325; N,N-dimethylglycine/sarcosine dehydrogenase ferredoxin subunit: A8C75_03330; N,N-dimethylglycine/sarcosine catabolism electron transfer flavoprotein subunit alpha: A8C75_03335; N,N-dimethylglycine/sarcosine catabolism electron transfer flavoprotein subunit beta: A8C75_03340.
3) Sarcosine => Glycine. Sarcosine + H2O + Oxygen <=> Glycine + Formaldehyde + Hydrogen peroxide (R00610, EC 1.5.3.1). Catalysed by sarcosine oxidase, subunit alpha: A8C75_03085; sarcosine oxidase, subunit beta: A8C75_03075; sarcosine oxidase, subunit delta: A8C75_03080; sarcosine oxidase, subunit gamma: A8C75_03090. Alternatively: Sarcosine + Tetrahydrofolate + Oxygen <=> Glycine + 5,10-Methylenetetrahydrofolate + Hydrogen peroxide (R12967, EC 1.5.3.24). Catalysed by sarcosine oxidase, subunit alpha: A8C75_03085; sarcosine oxidase, subunit beta: A8C75_03075; sarcosine oxidase, subunit delta: A8C75_03080; sarcosine oxidase, subunit gamma: A8C75_03090. Alternatively: Sarcosine + 2 Oxidized ferredoxin + H2O <=> Glycine + Formaldehyde + 2 Reduced ferredoxin + 2 H+ (R13029, EC 1.5.7.3). Catalysed by N,N-dimethylglycine/sarcosine dehydrogenase: A8C75_03325; N,N-dimethylglycine/sarcosine dehydrogenase ferredoxin subunit: A8C75_03330; N,N-dimethylglycine/sarcosine catabolism electron transfer flavoprotein subunit alpha: A8C75_03335; N,N-dimethylglycine/sarcosine catabolism electron transfer flavoprotein subunit beta: A8C75_03340.
4) Glycine <=> L-Serine. 5,10-Methylenetetrahydrofolate + Glycine + H2O <=> Tetrahydrofolate + L-Serine (R00945, EC 2.1.2.1). Catalysed by glycine hydroxymethyltransferase: glyA (A8C75_02050), glyA (A8C75_03070), glyA (A8C75_14200).
5) L-Serine => Pyruvate. L-Serine <=> Pyruvate + Ammonia (R00220, EC 4.3.1.17, 4.3.1.19). Catalysed by L-serine dehydratase: A8C75_03300, A8C75_14205; threonine dehydratase: A8C75_21780.

[Reaction sequence 2]
1) L-Aspartate => 4-Phospho-L-aspartate. ATP + L-Aspartate <=> ADP + 4-Phospho-L-aspartate (R00480, EC 2.7.2.4). Catalysed by aspartate kinase: A8C75_01145, A8C75_03455.
2) 4-Phospho-L-aspartate => L-Aspartate 4-semialdehyde. L-Aspartate 4-semialdehyde + Orthophosphate + NADP+ <=> 4-Phospho-L-aspartate + NADPH + H+ (R02291, EC 1.2.1.11). Catalysed by aspartate-semialdehyde dehydrogenase: A8C75_12835, A8C75_12840.
3) L-Aspartate 4-semialdehyde <=> L-Homoserine. L-Homoserine + NAD+ <=> L-Aspartate 4-semialdehyde + NADH + H+ (R01773, EC 1.1.1.3). Catalysed by homoserine dehydrogenase: A8C75_02505. Alternatively: L-Homoserine + NADP+ <=> L-Aspartate 4-semialdehyde + NADPH + H+ (R01775, EC 1.1.1.3). Catalysed by homoserine dehydrogenase: A8C75_02505.
4) L-Homoserine => O-Phospho-L-homoserine. ATP + L-Homoserine <=> ADP + O-Phospho-L-homoserine (R01771, EC 2.7.1.39). Catalysed by phosphoserine / homoserine phosphotransferase: A8C75_09200; homoserine kinase type II: A8C75_22405.
5) O-Phospho-L-homoserine => L-Threonine. O-Phospho-L-homoserine + H2O <=> L-Threonine + Orthophosphate (R01466, EC 4.2.3.1). Catalysed by threonine synthase: A8C75_02510.

[Reaction sequence 3]
1) L-Aspartate => 4-Phospho-L-aspartate. Reaction R00480 (A8C75_01145, A8C75_03455), as in step 1 of reaction sequence 2.
2) 4-Phospho-L-aspartate => L-Aspartate 4-semialdehyde. Reaction R02291 (A8C75_12835, A8C75_12840), as in step 2 of reaction sequence 2.
3) L-Aspartate 4-semialdehyde => L-2,4-Diaminobutanoate. L-Glutamate + L-Aspartate 4-semialdehyde <=> 2-Oxoglutarate + L-2,4-Diaminobutanoate (R06977, EC 2.6.1.76). Catalysed by diaminobutyrate-2-oxoglutarate transaminase: A8C75_01130.
4) L-2,4-Diaminobutanoate => N(gamma)-Acetyldiaminobutyrate. L-2,4-Diaminobutanoate + Acetyl-CoA <=> N(gamma)-Acetyldiaminobutyrate + CoA (R06978, EC 2.3.1.178). Catalysed by L-2,4-diaminobutyric acid acetyltransferase: A8C75_01125.
5) N(gamma)-Acetyldiaminobutyrate => Ectoine. N(gamma)-Acetyldiaminobutyrate <=> H2O + Ectoine (R06979, EC 4.2.1.108). Catalysed by L-ectoine synthase: A8C75_01135.

[Reaction sequence 4]
1) 3-Phospho-D-glycerate <=> 3-Phosphonooxypyruvate. 3-Phospho-D-glycerate + NAD+ <=> 3-Phosphonooxypyruvate + NADH + H+ (R01513, EC 1.1.1.95). Catalysed by D-3-phosphoglycerate dehydrogenase / 2-oxoglutarate reductase: A8C75_01850, A8C75_12250, A8C75_19575.
2) 3-Phosphonooxypyruvate <=> O-Phospho-L-serine. O-Phospho-L-serine + 2-Oxoglutarate <=> 3-Phosphonooxypyruvate + L-Glutamate (R04173, EC 2.6.1.52). Catalysed by phosphoserine aminotransferase: A8C75_05000.
3) O-Phospho-L-serine => L-Serine. O-Phospho-L-serine + H2O <=> L-Serine + Orthophosphate (R00582, EC 3.1.3.3). Catalysed by phosphoserine phosphatase: A8C75_19150; phosphoserine / homoserine phosphotransferase: A8C75_09200.

[Reaction sequence 5]
1) Choline => Betaine aldehyde. Choline + Acceptor <=> Betaine aldehyde + Reduced acceptor (R01025, EC 1.1.99.1). Catalysed by choline dehydrogenase: A8C75_09660, A8C75_21260.
2) Betaine aldehyde => Betaine. Betaine aldehyde + NAD+ + H2O <=> Betaine + NADH + 2 H+ (R02565, EC 1.2.1.8). Catalysed by betaine-aldehyde dehydrogenase: A8C75_00865, A8C75_10545, A8C75_16650. Alternatively: Betaine aldehyde + NADP+ + H2O <=> Betaine + NADPH + 2 H+ (R02566, EC 1.2.1.8). Catalysed by betaine-aldehyde dehydrogenase: A8C75_00865, A8C75_10545, A8C75_16650.

[Reaction sequence 6]
1) Glycine + Lipoylprotein <=> [Protein]-S8-aminomethyldihydrolipoyllysine + CO2 (R03425, EC 1.4.4.2). Catalysed by glycine cleavage system P protein (glycine dehydrogenase): A8C75_14190.
2) [Protein]-S8-aminomethyldihydrolipoyllysine + Tetrahydrofolate <=> Dihydrolipoylprotein + 5,10-Methylenetetrahydrofolate + Ammonia (R04125, EC 2.1.2.10). Catalysed by glycine cleavage system T protein (aminomethyltransferase): gcvT (A8C75_14220).
3) Dihydrolipoylprotein => Lipoylprotein. Dihydrolipoylprotein + NAD+ <=> Lipoylprotein + NADH + H+ (R03815, EC 1.8.1.4). Catalysed by dihydrolipoyl dehydrogenase: A8C75_07520.
4) From the substrate of step 2: Glycine + Tetrahydrofolate => Ammonia + 5,10-Methylenetetrahydrofolate. Glycine + Tetrahydrofolate + NAD+ <=> 5,10-Methylenetetrahydrofolate + Ammonia + CO2 + NADH + H+ (R01221, EC 1.4.1.27). Catalysed by glycine cleavage system P protein (glycine dehydrogenase): A8C75_14190; dihydrolipoyl dehydrogenase: A8C75_07520; glycine cleavage system T protein (aminomethyltransferase): gcvT; glycine cleavage system H protein: A8C75_14195, A8C75_21605, A8C75_22690.

[Further reactions]
  Ectoine => 5-Hydroxyectoine. Ectoine + 2-Oxoglutarate + Oxygen <=> 5-Hydroxyectoine + Succinate + CO2 (R08050, EC 1.14.11.55). Catalysed by ectoine hydroxylase: A8C75_01140.
  L-Threonine <=> Glycine. L-Threonine <=> Glycine + Acetaldehyde (R00751, EC 4.1.2.48). Catalysed by threonine aldolase: A8C75_06035.
  Glycine <=> L-2-Amino-3-oxobutanoic acid. Acetyl-CoA + Glycine <=> CoA + L-2-Amino-3-oxobutanoic acid (R00371, EC 2.3.1.29). Catalysed by glycine C-acetyltransferase: A8C75_05535.
  Glycine <=> Glyoxylate. Glycine + 2-Oxoglutarate <=> Glyoxylate + L-Glutamate (R00372, EC 2.6.1.44). Catalysed by alanine-glyoxylate transaminase / serine-glyoxylate transaminase / serine-pyruvate transaminase: A8C75_17735.
  Creatine => Sarcosine. Creatine + H2O <=> Sarcosine + Urea (R01566, EC 3.5.3.3). Catalysed by creatinase: A8C75_10585, A8C75_10600.
  Glycine <=> L-Allothreonine. L-Allothreonine <=> Glycine + Acetaldehyde (R06171, EC 4.1.2.48). Catalysed by threonine aldolase: A8C75_06035.
  L-Threonine => 2-Oxobutanoate. L-Threonine <=> 2-Oxobutanoate + Ammonia (R00996, EC 4.3.1.19). Catalysed by threonine dehydratase: A8C75_21780.
  L-Threonine => L-2-Amino-3-oxobutanoic acid. L-Threonine + NAD+ <=> L-2-Amino-3-oxobutanoic acid + NADH + H+ (R01465, EC 1.1.1.103). Catalysed by threonine 3-dehydrogenase: A8C75_05540.
  L-Serine <=> Hydroxypyruvate. L-Serine + Pyruvate <=> Hydroxypyruvate + L-Alanine (R00585, EC 2.6.1.51). Catalysed by alanine-glyoxylate transaminase / serine-glyoxylate transaminase / serine-pyruvate transaminase: A8C75_17735.
  L-Serine <=> Glycine. L-Serine + Glyoxylate <=> Hydroxypyruvate + Glycine (R00588, EC 2.6.1.45). Catalysed by alanine-glyoxylate transaminase / serine-glyoxylate transaminase / serine-pyruvate transaminase: A8C75_17735.
  D-Serine <=> Pyruvate. D-Serine <=> Pyruvate + Ammonia (R00221, EC 4.3.1.18). Catalysed by D-serine dehydratase: A8C75_14285.
  L-Serine => Phosphatidylserine. CDP-diacylglycerol + L-Serine <=> CMP + Phosphatidylserine (R01800, EC 2.7.8.8). Catalysed by CDP-diacylglycerol---serine O-phosphatidyltransferase: A8C75_20960.
  L-Serine => L-Tryptophan. L-Serine + Indoleglycerol phosphate <=> L-Tryptophan + D-Glyceraldehyde 3-phosphate + H2O (R02722, EC 4.2.1.20). Catalysed by tryptophan synthase alpha chain: A8C75_12810, A8C75_16005; tryptophan synthase beta chain: A8C75_12815, A8C75_16000.
  D-Glycerate <=> Hydroxypyruvate. D-Glycerate + NAD+ <=> Hydroxypyruvate + NADH + H+ (R01388, EC 1.1.1.29, 1.1.1.81). Catalysed by glycerate dehydrogenase: A8C75_00475, A8C75_07845; glyoxylate/hydroxypyruvate reductase: A8C75_06530.
  D-Glycerate <=> Hydroxypyruvate. D-Glycerate + NADP+ <=> Hydroxypyruvate + NADPH + H+ (R01392, EC 1.1.1.79, 1.1.1.81). Catalysed by glyoxylate/hydroxypyruvate reductase: A8C75_06530.
  D-Glycerate => 3-Phospho-D-glycerate. ATP + D-Glycerate <=> ADP + 3-Phospho-D-glycerate (R01514, EC 2.7.1.31). Catalysed by D-glycerate 3-kinase: A8C75_18375.
  D-Glycerate => 2-Phospho-D-glycerate. D-Glycerate + ATP <=> 2-Phospho-D-glycerate + ADP (R08572, EC 2.7.1.165). Catalysed by glycerate 2-kinase: A8C75_16245.
  2-Phospho-D-glycerate <=> 3-Phospho-D-glycerate (R01518, EC 5.4.2.11, 5.4.2.12). Catalysed by 2,3-bisphosphoglycerate-independent phosphoglycerate mutase: A8C75_20330; 2,3-bisphosphoglycerate-dependent phosphoglycerate mutase: A8C75_07290.

[Compounds on the reference map, across all species]
CO2; Ammonia; Pyruvate; Glycine; Glyoxylate; L-Aspartate; L-Serine; L-Tryptophan; L-Cysteine; Tetrahydrofolate; 2-Oxobutanoate; Choline; 5,10-Methylenetetrahydrofolate; Hydroxypyruvate; L-Threonine; 3-Phospho-D-glycerate; Sarcosine; D-Glycerate; L-Homoserine; Creatine; 5-Aminolevulinate; L-Aspartate 4-semialdehyde; Methylglyoxal; Betaine aldehyde; Guanidinoacetate; 2-Phospho-D-glycerate; Betaine; D-Serine; 1,3-Diaminopropane; O-Phospho-L-serine; N,N-Dimethylglycine; O-Phospho-L-homoserine; [Protein]-S8-aminomethyldihydrolipoyllysine; Aminoacetone; Lipoylprotein; L-Cystathionine; Phosphatidylserine; Dihydrolipoylprotein; 4-Phospho-L-aspartate; (R)-1-Aminopropan-2-ol; 3-Phosphonooxypyruvate; L-2,4-Diaminobutanoate; L-2-Amino-3-oxobutanoic acid; L-Allothreonine; Ectoine; N(gamma)-Acetyldiaminobutyrate; 5-Hydroxyectoine; N(alpha)-Acetyl-L-2,4-diaminobutyrate; (2S,3S)-2-Acetamido-3-hydroxy-4-aminobutyrate; 4-Amino-L-allothreonine

The pathway described above: Glycine, serine and threonine metabolism - Marinobacterium aestuarii
KEGG pathway mars00260
Class: Metabolism > Amino acid metabolism

Serine is derived from 3-phospho-D-glycerate, an intermediate of glycolysis, and glycine is derived from serine. Threonine is an essential amino acid, which animals cannot synthesize. In bacteria and plants, threonine is derived from aspartate.

[Modules complete in this genome]
  Serine biosynthesis, glycerate-3P => serine (M00020)
  Ectoine biosynthesis, aspartate => ectoine (M00033)
  Threonine biosynthesis, aspartate => homoserine => threonine (M00018)
  Betaine biosynthesis, choline => betaine (M00555)
  Glycine cleavage system (M00621)
  Betaine degradation, bacteria, betaine => pyruvate (M00975)

[Related pathways]
  Glycolysis / Gluconeogenesis; Citrate cycle (TCA cycle); Purine metabolism; Alanine, aspartate and glutamate metabolism; Cysteine and methionine metabolism; Valine, leucine and isoleucine biosynthesis; Lysine biosynthesis; Arginine and proline metabolism; Cyanoamino acid metabolism; D-Amino acid metabolism; Glycerophospholipid metabolism; Pyruvate metabolism; Glyoxylate and dicarboxylate metabolism; Propanoate metabolism; Methane metabolism; Porphyrin metabolism; Sulfur metabolism
